AGORA2 Paenibacillus antibioticophila GD11: Starch and sucrose metabolism
Organism: Paenibacillus antibioticophila GD11
12 reactions and 31 genes.
Reactions are grouped by the subsystem they have in other AGORA2 strains.

1. 1,4-beta-D-Glucan glucohydrolase, EC 3.2.1.21
   cellobiose + H2O => 2 D-glucose  (cytoplasm)
   Genes: TX85_RS05365 or TX85_RS23975 or TX85_RS04290 or TX85_RS04285 or TX85_RS12635 or TX85_RS12560 or TX85_RS18085 or TX85_RS22555 or TX85_RS22550 or TX85_RS04445 or TX85_RS15910 or TX85_RS01645 or TX85_RS15415 or TX85_RS22575 or TX85_RS22595

2. beta-glucosidase (methyl-alpha-D-glucoside), EC 3.2.1.21
   H2O + alpha-Methyl-D-glucoside <=> D-glucose + methanol  (cytoplasm)
   Genes: TX85_RS04445 or TX85_RS15910 or TX85_RS01645 or TX85_RS15415 or TX85_RS22575 or TX85_RS22595 or TX85_RS23975 or TX85_RS05365 or TX85_RS04290 or TX85_RS04285 or TX85_RS12635 or TX85_RS12560 or TX85_RS18085 or TX85_RS22555 or TX85_RS22550

3. beta-glucosidase, EC 3.2.1.21
   H2O + beta-Methylglucoside <=> D-glucose + methanol  (cytoplasm)
   Genes: TX85_RS15415 or TX85_RS04445 or TX85_RS01645 or TX85_RS15910 or TX85_RS22595 or TX85_RS22575 or TX85_RS12560 or TX85_RS23975 or TX85_RS05365 or TX85_RS04290 or TX85_RS04285 or TX85_RS12635 or TX85_RS22550 or TX85_RS18085 or TX85_RS22555

4. Maltose phosphorylase, EC 2.4.1.8
   Maltose + phosphate <=> beta D-Glucose 1-phosphate + D-glucose  (cytoplasm)
   Genes: (TX85_RS14100 or TX85_RS15165 or TX85_RS14105) and (TX85_RS15165 or TX85_RS14105 or TX85_RS14100)

5. alpha,alpha-Trehalose:orthophosphate beta-D-glucosyltransferase, EC 2.4.1.64
   phosphate + Trehalose <=> beta D-Glucose 1-phosphate + D-glucose  (cytoplasm)
   Genes: (TX85_RS14105 or TX85_RS15165 or TX85_RS14100) and (TX85_RS15165 or TX85_RS14105 or TX85_RS14100)

6. beta-fructofuranosidase, EC 3.2.1.26
   H2O + Sucrose 6-phosphate => D-Fructose + D-Glucose 6-phosphate  (cytoplasm)
   Genes: TX85_RS25620 or TX85_RS23895

7. glycogen synthase (ADPGlc), EC 2.4.1.21
   ADP alpha-D-glucoside(2-) => ADP + Glycogen + H+  (cytoplasm)
   Genes: TX85_RS08790

8. glycogen phosphorylase
   Glycogen + phosphate => D-Glucose 1-phosphate  (cytoplasm)
   Genes: TX85_RS01080

9. Glucose-1-phosphate cytidylyltransferase (EC 2.7.7.33)
   CTP + D-Glucose 1-phosphate + H+ <=> CDPglucose + Diphosphate  (cytoplasm)
   Genes: TX85_RS20920

10. maltose trehalose isomerase, EC 5.4.99.16
   Trehalose <=> Maltose  (cytoplasm)
   Genes: TX85_RS15120

11. Alpha-Glucosidase, EC 3.2.1.20
   H2O + Maltose => 2 D-glucose  (cytoplasm)
   Genes: TX85_RS13650 or TX85_RS15125 or TX85_RS23430 or TX85_RS15285 or TX85_RS25380 or TX85_RS12605

12. maltose O-acetyltransferase, EC 2.3.1.79
   Acetyl-CoA + Maltose <=> Acetyl-maltose + CoA  (cytoplasm)
   Genes: TX85_RS03650